Lipoic acid metabolism - Herminiimonas arsenicoxydans
KEGG pathway har00785
Organism: Herminiimonas arsenicoxydans (Prokaryotes > Bacteria > Betaproteobacteria > Herminiimonas)
Genes are placed on KEGG's reference pathway by orthology. The organism may not use every step.
Class: Metabolism > Metabolism of cofactors and vitamins

## Pyruvate oxidation, pyruvate => acetyl-CoA (module M00307, complete in this genome)
(1) Pyruvate + Thiamin diphosphate => 2-(alpha-Hydroxyethyl)thiamine diphosphate. Pyruvate + Thiamin diphosphate <=> 2-(alpha-Hydroxyethyl)thiamine diphosphate + CO2 (R00014, EC 1.2.4.1). Catalysed by pyruvate dehydrogenase E1 component: aceE (HEAR0746).
(2) 2-(alpha-Hydroxyethyl)thiamine diphosphate + Enzyme N6-(lipoyl)lysine <=> [Dihydrolipoyllysine-residue acetyltransferase] S-acetyldihydrolipoyllysine + Thiamin diphosphate (R03270, EC 1.2.4.1). Catalysed by pyruvate dehydrogenase E1 component: aceE.
(3) [Dihydrolipoyllysine-residue acetyltransferase] S-acetyldihydrolipoyllysine => Acetyl-CoA + Enzyme N6-(dihydrolipoyl)lysine. Acetyl-CoA + Enzyme N6-(dihydrolipoyl)lysine <=> CoA + [Dihydrolipoyllysine-residue acetyltransferase] S-acetyldihydrolipoyllysine (R02569, EC 2.3.1.12). Catalysed by pyruvate dehydrogenase E2 component (dihydrolipoyllysine-residue acetyltransferase): pdhB (HEAR0747).
Alternative to steps 1-3: Pyruvate => Acetyl-CoA. Pyruvate + CoA + NAD+ <=> Acetyl-CoA + CO2 + NADH + H+ (R00209, EC 1.2.1.104). Catalysed by pyruvate dehydrogenase E1 component: aceE; dihydrolipoyl dehydrogenase: HEAR3352, odhL (HEAR1770), lpdA (HEAR0748); pyruvate dehydrogenase E2 component (dihydrolipoyllysine-residue acetyltransferase): pdhB.
(4) Enzyme N6-(dihydrolipoyl)lysine <=> Enzyme N6-(lipoyl)lysine. Enzyme N6-(dihydrolipoyl)lysine + NAD+ <=> Enzyme N6-(lipoyl)lysine + NADH + H+ (R07618, EC 1.8.1.4). Catalysed by dihydrolipoyl dehydrogenase: HEAR3352, odhL, lpdA.

## Lipoic acid biosynthesis, plants and bacteria, octanoyl-ACP => dihydrolipoyl-E2/H (module M00881, complete in this genome)
(1) Octanoyl-[acp] => [Lipoyl-carrier protein E2]-N6-octanoyl-L-lysine. Octanoyl-[acp] + Lipoyl-carrier protein E2 <=> [Lipoyl-carrier protein E2]-N6-octanoyl-L-lysine + Acyl-carrier protein (R12427, EC 2.3.1.181). Catalysed by lipoyl(octanoyl) transferase: lipB (HEAR3002).
(2) [Lipoyl-carrier protein E2]-N6-octanoyl-L-lysine => Enzyme N6-(dihydrolipoyl)lysine. [Lipoyl-carrier protein E2]-N6-octanoyl-L-lysine + [Fe-S] cluster scaffold protein carrying a [4Fe-4S]2+ cluster + 2 S-Adenosyl-L-methionine + 2 Reduced [2Fe-2S] ferredoxin + 8 H+ <=> Enzyme N6-(dihydrolipoyl)lysine + [Fe-S] cluster scaffold protein + 2 Hydrogen sulfide + 4 Fe2+ + 2 L-Methionine + 2 5'-Deoxyadenosine + 2 Oxidized [2Fe-2S] ferredoxin (R12423, EC 2.8.1.8). Catalysed by lipoyl synthase: lipA (HEAR3003).
(3) From the substrate of step 1: Octanoyl-[acp] => [Glycine cleavage system H]-N6-octanoyl-L-lysine. Octanoyl-[acp] + Glycine cleavage system H <=> [Glycine cleavage system H]-N6-octanoyl-L-lysine + Acyl-carrier protein (R12428, EC 2.3.1.181). Catalysed by lipoyl(octanoyl) transferase: lipB.
(4) [Glycine cleavage system H]-N6-octanoyl-L-lysine => Dihydrolipoylprotein. [Glycine cleavage system H]-N6-octanoyl-L-lysine + [Fe-S] cluster scaffold protein carrying a [4Fe-4S]2+ cluster + 2 S-Adenosyl-L-methionine + 2 Reduced [2Fe-2S] ferredoxin + 8 H+ <=> Dihydrolipoylprotein + [Fe-S] cluster scaffold protein + 2 Hydrogen sulfide + 4 Fe2+ + 2 L-Methionine + 2 5'-Deoxyadenosine + 2 Oxidized [2Fe-2S] ferredoxin (R12424, EC 2.8.1.8). Catalysed by lipoyl synthase: lipA.

## Further reactions
Dihydrolipoylprotein <=> Lipoylprotein. Dihydrolipoylprotein + NAD+ <=> Lipoylprotein + NADH + H+ (R03815, EC 1.8.1.4). Catalysed by dihydrolipoyl dehydrogenase: HEAR3352, odhL, lpdA.
2-Oxoglutarate + Thiamin diphosphate => 3-Carboxy-1-hydroxypropyl-ThPP. 2-Oxoglutarate + Thiamin diphosphate <=> 3-Carboxy-1-hydroxypropyl-ThPP + CO2 (R00621, EC 1.2.4.2). Catalysed by 2-oxoglutarate dehydrogenase E1 component: sucA (HEAR1772).
3-Carboxy-1-hydroxypropyl-ThPP + Enzyme N6-(lipoyl)lysine <=> [Dihydrolipoyllysine-residue succinyltransferase] S-succinyldihydrolipoyllysine + Thiamin diphosphate (R03316, EC 1.2.4.2). Catalysed by 2-oxoglutarate dehydrogenase E1 component: sucA.
[Dihydrolipoyllysine-residue succinyltransferase] S-glutaryldihydrolipoyllysine => Enzyme N6-(dihydrolipoyl)lysine + Glutaryl-CoA. Glutaryl-CoA + Enzyme N6-(dihydrolipoyl)lysine <=> CoA + [Dihydrolipoyllysine-residue succinyltransferase] S-glutaryldihydrolipoyllysine (R02571, EC 2.3.1.61). Catalysed by 2-oxoglutarate dehydrogenase E2 component (dihydrolipoamide succinyltransferase): sucB (HEAR1771).
[Dihydrolipoyllysine-residue succinyltransferase] S-succinyldihydrolipoyllysine => Succinyl-CoA + Enzyme N6-(dihydrolipoyl)lysine. Succinyl-CoA + Enzyme N6-(dihydrolipoyl)lysine <=> CoA + [Dihydrolipoyllysine-residue succinyltransferase] S-succinyldihydrolipoyllysine (R02570, EC 2.3.1.61). Catalysed by 2-oxoglutarate dehydrogenase E2 component (dihydrolipoamide succinyltransferase): sucB.

## Compounds on the reference map, across all species
CO2; Ammonia; Pyruvate; Acetyl-CoA; 2-Oxoglutarate; Glycine; Thiamin diphosphate; Succinyl-CoA; Tetrahydrofolate; 3-Methyl-2-oxobutanoic acid; 5,10-Methylenetetrahydrofolate; 4-Methyl-2-oxopentanoate; 2-Oxoadipate; Glutaryl-CoA; 2-Methylpropanoyl-CoA; (S)-3-Methyl-2-oxopentanoic acid; [Protein]-S8-aminomethyldihydrolipoyllysine; Octanoyl-CoA; Lipoylprotein; Dihydrolipoate; 3-Methylbutanoyl-CoA; Dihydrolipoylprotein; 2-(alpha-Hydroxyethyl)thiamine diphosphate; 3-Carboxy-1-hydroxypropyl-ThPP; Octanoyl-[acp]; [Dihydrolipoyllysine-residue succinyltransferase] S-glutaryldihydrolipoyllysine; Octanoic acid; Enzyme N6-(lipoyl)lysine; Enzyme N6-(dihydrolipoyl)lysine; 3-Methyl-1-hydroxybutyl-ThPP; [Dihydrolipoyllysine-residue (2-methylpropanoyl)transferase] S-(3-methylbutanoyl)dihydrolipoyllysine; 2-Methyl-1-hydroxypropyl-ThPP; [Dihydrolipoyllysine-residue (2-methylpropanoyl)transferase] S-(2-methylpropanoyl)dihydrolipoyllysine; 2-Methyl-1-hydroxybutyl-ThPP; [Dihydrolipoyllysine-residue (2-methylpropanoyl)transferase] S-(2-methylbutanoyl)dihydrolipoyllysine; (S)-2-Methylbutanoyl-CoA; Lipoyl-AMP; (R)-Lipoate; [Dihydrolipoyllysine-residue succinyltransferase] S-succinyldihydrolipoyllysine; [Dihydrolipoyllysine-residue acetyltransferase] S-acetyldihydrolipoyllysine; [Glycine cleavage system H]-N6-octanoyl-L-lysine; [Lipoyl-carrier protein E2]-N6-octanoyl-L-lysine; Dihydrolipoyl-AMP; 4-Carboxy-1-hydroxybutyryl-ThPP

## Modules complete in this genome
Pyruvate oxidation, pyruvate => acetyl-CoA (M00307)
Lipoic acid biosynthesis, plants and bacteria, octanoyl-ACP => dihydrolipoyl-E2/H (M00881)

## Related pathways
Citrate cycle (TCA cycle); Fatty acid biosynthesis; Glycine, serine and threonine metabolism; Valine, leucine and isoleucine degradation; Lysine degradation; Pyruvate metabolism
